Pathway: Biotin metabolism - Clostridium septicum
KEGG pathway csep00780
Organism: Clostridium septicum (Prokaryotes > Bacteria > Clostridia > Clostridium)
Derived from the reference map by orthology, which does not show that the pathway is active here.
Class: Metabolism > Metabolism of cofactors and vitamins

Biotin (vitamin H or vitamin B7) is the essential cofactor of biotin-dependent carboxylases, such as pyruvate carboxylase and acetyl-CoA carboxylase. Mammals cannot synthesize biotin, while in bacteria, fungi, and plants it is synthesized from pimelate thioester through different pathways. In E. coli and many organisms, pimelate thioester is derived from malonyl-ACP. The pathway starts with the methylation to malonyl-ACP methyl ester, followed by the fatty acid chain elongation cycle to form pimeloyl-ACP methyl ester, which is then demethylated to form pimeloyl-ACP. Pimeloyl-ACP is converted to biotin through the final four steps in the biotin bicyclic ring assembly, which are conserved among biotin-producing organisms. In B. subtilis, biotin is derived from pimeloyl-ACP formed by oxidative cleavage of long-chain acyl-ACPs. Some bacteria synthesize biotin from pimeloyl-CoA derived from pimelate. Biotin is covalently attached to biotin-dependent carboxylase by biotin protein ligase, also known as holocarboxylase synthase in mammals, to form an active holocarboxylase. After degradation of the biotinylated carboxylase into biocytin, it is further degraded by biotinidase to release free biotin, which is recycled in holocarboxylase synthesis. Biotin is catabolized by beta-oxidation of the valeric acid side chain or oxidation of sulfur in the heterocyclic ring.

Pimeloyl-ACP biosynthesis, BioC-BioH pathway, malonyl-ACP => pimeloyl-ACP (module M00572, partly present)
1. Malonyl-[acyl-carrier protein] => Malonyl-[acp] methyl ester. Reaction R09543. No gene is listed for this step.
2. Malonyl-[acp] methyl ester => 3-Ketoglutaryl-[acp] methyl ester. Malonyl-[acp] methyl ester + Malonyl-[acyl-carrier protein] <=> 3-Ketoglutaryl-[acp] methyl ester + CO2 + Acyl-carrier protein (R10115, EC 2.3.1.179). Catalysed by 3-oxoacyl-[acyl-carrier-protein] synthase II: fabF (CP523_01240).
3. 3-Ketoglutaryl-[acp] methyl ester => 3-Hydroxyglutaryl-[acp] methyl ester. 3-Ketoglutaryl-[acp] methyl ester + NADPH + H+ <=> 3-Hydroxyglutaryl-[acp] methyl ester + NADP+ (R10116, EC 1.1.1.100). Catalysed by 3-oxoacyl-[acyl-carrier protein] reductase: CP523_01245, CP523_14345.
4. 3-Hydroxyglutaryl-[acp] methyl ester => Enoylglutaryl-[acp] methyl ester. 3-Hydroxyglutaryl-[acp] methyl ester <=> Enoylglutaryl-[acp] methyl ester + H2O (R10117, EC 4.2.1.59). Catalysed by 3-hydroxyacyl-[acyl-carrier-protein] dehydratase: fabZ (CP523_01230).
5. Enoylglutaryl-[acp] methyl ester => Glutaryl-[acp] methyl ester. Reaction R10118. No gene is listed for this step.
6. Glutaryl-[acp] methyl ester => 3-Ketopimeloyl-[acp] methyl ester. Glutaryl-[acp] methyl ester + Malonyl-[acyl-carrier protein] <=> 3-Ketopimeloyl-[acp] methyl ester + CO2 + Acyl-carrier protein (R10119, EC 2.3.1.179). Catalysed by 3-oxoacyl-[acyl-carrier-protein] synthase II: fabF.
7. 3-Ketopimeloyl-[acp] methyl ester => 3-Hydroxypimeloyl-[acp] methyl ester. 3-Ketopimeloyl-[acp] methyl ester + NADPH + H+ <=> 3-Hydroxypimeloyl-[acp] methyl ester + NADP+ (R10120, EC 1.1.1.100). Catalysed by 3-oxoacyl-[acyl-carrier protein] reductase: CP523_01245, CP523_14345.
8. 3-Hydroxypimeloyl-[acp] methyl ester => Enoylpimeloyl-[acp] methyl ester. 3-Hydroxypimeloyl-[acp] methyl ester <=> Enoylpimeloyl-[acp] methyl ester + H2O (R10121, EC 4.2.1.59). Catalysed by 3-hydroxyacyl-[acyl-carrier-protein] dehydratase: fabZ.
9. Enoylpimeloyl-[acp] methyl ester => Pimeloyl-[acyl-carrier protein] methyl ester. Reaction R10122. No gene is listed for this step.
10. Pimeloyl-[acyl-carrier protein] methyl ester => Pimeloyl-[acyl-carrier protein]. Reaction R09725. No gene is listed for this step.

Biotin biosynthesis, pimeloyl-ACP/CoA => biotin (module M00123, partly present)
1. Pimeloyl-[acyl-carrier protein] => 8-Amino-7-oxononanoate. Reaction R10124. No gene is listed for this step.
2. New starting compound: Pimeloyl-CoA => 8-Amino-7-oxononanoate. Reaction R03210. No gene is listed for this step.
3. 8-Amino-7-oxononanoate => 7,8-Diaminononanoate. S-Adenosyl-L-methionine + 8-Amino-7-oxononanoate <=> S-Adenosyl-4-methylthio-2-oxobutanoate + 7,8-Diaminononanoate (R03231, EC 2.6.1.62). Catalysed by adenosylmethionine---8-amino-7-oxononanoate aminotransferase: bioA (CP523_06930).
4. 7,8-Diaminononanoate => Dethiobiotin. ATP + 7,8-Diaminononanoate + CO2 <=> ADP + Orthophosphate + Dethiobiotin (R03182, EC 6.3.3.3). Catalysed by dethiobiotin synthetase: bioD (CP523_06935).
5. Dethiobiotin => Biotin. Dethiobiotin + Sulfur donor + 2 S-Adenosyl-L-methionine + 2 e- + 2 H+ <=> Biotin + 2 L-Methionine + 2 5'-Deoxyadenosine (R01078, EC 2.8.1.6). Catalysed by biotin synthase: hydE (CP523_03275), CP523_06940.

Further reactions
* 8-Amino-7-(carboxyamino)nonanoate => Dethiobiotin. 8-Amino-7-(carboxyamino)nonanoate + ATP <=> Dethiobiotin + ADP + Orthophosphate (R12934, EC 6.3.3.3). Catalysed by dethiobiotin synthetase: bioD.
* Biotin => Biotinyl-5'-AMP. ATP + Biotin <=> Diphosphate + Biotinyl-5'-AMP (R01074, EC 6.3.4.15). Catalysed by BirA family transcriptional regulator, biotin operon repressor / biotin---[acetyl-CoA-carboxylase] ligase: CP523_02010.
* Biotinyl-5'-AMP => Holo-[carboxylase]. Biotinyl-5'-AMP + Apo-[carboxylase] <=> AMP + Holo-[carboxylase] (R05145, EC 6.3.4.15). Catalysed by BirA family transcriptional regulator, biotin operon repressor / biotin---[acetyl-CoA-carboxylase] ligase: CP523_02010.
